Inorganic Ion Transport and Metabolism in Massilia namucuonensis CGMCC 1 11014
Subsystem of EMBL GEMs Massilia namucuonensis CGMCC 1 11014, a genome-scale metabolic model of Massilia namucuonensis CGMCC 1 11014. It holds 42 reactions and 30 genes.
The model file names no subsystems; reactions are grouped by the subsystem or pathway that their identifiers have in BiGG, VMH, KEGG or MetaCyc, so a group may be only a fragment of its pathway.

reaction | equation | compartment | EC | gene rule | PMID
CLt3_2pp: Chloride transport out via proton antiport (2:1) (periplasm) | H+ [cytosol] + 2 Chloride [periplasm] => 2 Chloride [cytosol] + H+ [periplasm] | several | - | WP_093554460.1 or WP_093556744.1 | -
CU1Opp: Cuprous Oxidase (Cu+1) | 4 Cu+ + 4 H+ + O2 => 4 Cu2+ + 2 H2O | periplasm | 1.16.3 | WP_093553221.1 or WP_093554462.1 | -
CU2tpp: Copper transport in via permease (no H+) | Cu2+ [periplasm] => Cu2+ [cytosol] | several | - | WP_093558916.1 | -
FDMO: FMNH2-dependent monooxygenase | Reduced FMN + Isethionic acid + O2 => FMN + Glycolaldehyde + H+ + H2O + Sulfite | cytosol | 1.14.14.5 | WP_093558070.1 | -
FDMO2: FMNH2-dependent monooxygenase (methanesulfonate) | Reduced FMN + Methanesulfonate + O2 => Formaldehyde + FMN + H+ + H2O + Sulfite | cytosol | 1.14.14.5 | WP_093558070.1 | -
FDMO3: FMNH2-dependent monooxygenase (ethanesulfonate) | Ethanesulfonate + Reduced FMN + O2 => Acetaldehyde + FMN + H+ + H2O + Sulfite | cytosol | - | WP_093558070.1 | -
FDMO4: FMNH2-dependent monooxygenase (butanesulfonate) | Butanesulfonate + Reduced FMN + O2 => Butanal + FMN + H+ + H2O + Sulfite | cytosol | 1.14.14.5 | WP_093558070.1 | -
FDMO6: FMNH2-dependent monooxygenase (sulfoacetate) | Reduced FMN + O2 + Sulfoacetate => FMN + Glyoxylate + H+ + H2O + Sulfite | cytosol | - | WP_093558070.1 | -
FE2abcpp: Iron (II) transport via ABC system (periplasm) | ATP [cytosol] + H2O [cytosol] + Fe2+ [periplasm] => ADP [cytosol] + Fe2+ [cytosol] + H+ [cytosol] + Phosphate [cytosol] | several | - | WP_093556942.1 or WP_093558616.1 | -
FE2tpp: Iron (+2) transport in via permease (no H+) | Fe2+ [periplasm] => Fe2+ [cytosol] | several | - | WP_093558916.1 | -
FEENTERabcpp: Fe-enterobactin transport via ABC system (periplasm) | ATP [cytosol] + H2O [cytosol] + Fe-enterobactin [periplasm] => ADP [cytosol] + Fe-enterobactin [cytosol] + H+ [cytosol] + Phosphate [cytosol] | several | 3.6.3.34 | - | -
FEENTERR3: Fe-enterobactin reduction (Fe(III)-unloading) | 2 Fe-enterobactin + Reduced riboflavin => 2 Enterochelin + 2 Fe2+ + 2 H+ + Riboflavin | cytosol | - | - | -
FEENTERtex: Enterochelin transport (secretion periplasm) | Enterochelin [periplasm] + H+ [periplasm] => H+ [cytosol] + Enterochelin [extracellular space] | several | - | WP_093556945.1 or WP_093561118.1 | -
FEROpp: Ferroxidase | 4 Fe2+ + 4 H+ + O2 => 4 Fe3+ + 2 H2O | periplasm | 1.16.3.1 | WP_093553221.1 or WP_093554462.1 | -
MG2tpp: Magnesium (+2) transport in via diffusion | Magnesium [periplasm] => Magnesium [cytosol] | several | - | WP_093558410.1 | -
MG2uabcpp: Magnesium (Mg+2) ABC transporter (ubtake, periplasm) | ATP [cytosol] + H2O [cytosol] + Magnesium [periplasm] => ADP [cytosol] + H+ [cytosol] + Magnesium [cytosol] + Phosphate [cytosol] | several | 3.6.3.2 | WP_093554129.1 or WP_093557125.1 | -
MOBDabcpp: Molybdate transport via ABC system (periplasm) | ATP [cytosol] + H2O [cytosol] + Molybdate [periplasm] => ADP [cytosol] + H+ [cytosol] + Molybdate [cytosol] + Phosphate [cytosol] | several | 3.6.3.29 | WP_093558972.1 and WP_093558980.1 and WP_093558982.1 and WP_093558984.1 | -
N2Otpp: Nitrious oxide transport (diffusion) | Nitrous oxide [periplasm] <=> Nitrous oxide [cytosol] | several | - | none (spontaneous) | -
NAt3_2pp: Sodium proton antiporter (H:NA is 2) (periplasm) | Sodium [cytosol] + 2 H+ [periplasm] => 2 H+ [cytosol] + Sodium [periplasm] | several | - | WP_093556746.1 | -
NAt3pp: Sodium transport out via proton antiport (cytoplasm to periplasm) | Sodium [cytosol] + H+ [periplasm] => H+ [cytosol] + Sodium [periplasm] | several | - | WP_093554436.1 or WP_093561531.1 | -
NH4tpp: Ammonia reversible transport (periplasm) | Ammonium [periplasm] <=> Ammonium [cytosol] | several | - | WP_093552139.1 (can also be spontaneous) | -
NOtpp: NO transport (diffusion) | Nitric oxide [periplasm] <=> Nitric oxide [cytosol] | several | - | none (spontaneous) | -
O2tpp: O2 transport via diffusion (periplasm) | O2 [periplasm] <=> O2 [cytosol] | several | - | none (spontaneous) | -
PIt2rpp: Phosphate reversible transport via symport (periplasm) | H+ [periplasm] + Phosphate [periplasm] <=> H+ [cytosol] + Phosphate [cytosol] | several | - | WP_093555735.1 | -
PIuabcpp: Phosphate transport via ABC system (uptake, periplasm) | ATP [cytosol] + H2O [cytosol] + Phosphate [periplasm] => ADP [cytosol] + H+ [cytosol] + 2 Phosphate [cytosol] | several | 3.6.3.27 | WP_093561118.1 and WP_093561119.1 and WP_093561121.1 and WP_093561131.1 | -
SALCHS4FEabcpp: Salmochelin S4 Fe III transport via ABC system periplasm | ATP [cytosol] + H2O [cytosol] + Salmochelin-S4-Fe-III [periplasm] => ADP [cytosol] + H+ [cytosol] + Phosphate [cytosol] + Salmochelin-S4-Fe-III [cytosol] | several | - | - | -
SALCHS4FER3: Salmochelin S4 Fe III reduction Fe III unloading | Reduced riboflavin + 2 Salmochelin-S4-Fe-III => 2 Fe2+ + 2 H+ + Riboflavin + 2 Salmochelin-S4 | cytosol | - | - | -
SALCHS4tex: Salmochelin S4 transport secretion periplasm | H+ [periplasm] + Salmochelin-S4 [periplasm] => H+ [cytosol] + Salmochelin-S4 [extracellular space] | several | - | - | -
SULabcpp: Sulfate transport via ABC system (periplasm) | ATP [cytosol] + H2O [cytosol] + Sulfate [periplasm] => ADP [cytosol] + H+ [cytosol] + Phosphate [cytosol] + Sulfate [cytosol] | several | 3.6.3.25 | WP_093558972.1 and WP_093558980.1 and WP_093558982.1 and WP_093558984.1 | -
TSULabcpp: Thiosulfate transport via ABC system (periplasm) | ATP [cytosol] + H2O [cytosol] + Thiosulfate [periplasm] => ADP [cytosol] + H+ [cytosol] + Phosphate [cytosol] + Thiosulfate [cytosol] | several | 3.6.3.25 | WP_093558972.1 and WP_093558980.1 and WP_093558982.1 and WP_093558984.1 | -
CD2t3pp: Cadmium (Cd+2) transport out via proton antiport (periplasm) | Cadmium [cytosol] + H+ [periplasm] => H+ [cytosol] + Cadmium [periplasm] | several | - | WP_093555154.1 | -
CD2tpp: Cadmium (+2) transport in via permease (no H+) | Cadmium [periplasm] => Cadmium [cytosol] | several | - | WP_093558916.1 | -
COBALT2t3pp: Cobalt (Co+2) transport out via proton antiport (periplasm) | Co2+ [cytosol] + H+ [periplasm] => H+ [cytosol] + Co2+ [periplasm] | several | - | WP_093555154.1 | -
COBALT2tpp: Cobalt transport in via permease (no H+) | Co2+ [periplasm] => Co2+ [cytosol] | several | - | WP_093558410.1 or WP_093558916.1 | -
Kt2pp: Potassium transport in via proton symport (periplasm) | H+ [periplasm] + Potassium [periplasm] => H+ [cytosol] + Potassium [cytosol] | several | - | WP_093554147.1 | -
Kt3pp: Potassium transport out via proton antiport (periplasm) | Potassium [cytosol] + H+ [periplasm] => H+ [cytosol] + Potassium [periplasm] | several | - | WP_093554196.1 or WP_093554436.1 or WP_093556745.1 or WP_093556856.1 | -
MN2t3pp: Manganese (Mn+2) transport out via proton antiport (periplasm) | Mn2+ [cytosol] + H+ [periplasm] => H+ [cytosol] + Mn2+ [periplasm] | several | - | WP_093555154.1 | -
MN2tpp: Manganese transport in via permease (no H+) | Mn2+ [periplasm] => Mn2+ [cytosol] | several | - | WP_093558916.1 | -
NI2t3pp: Nickle (Ni+2) transport out via proton antiport (periplasm) | Nickel [cytosol] + H+ [periplasm] => H+ [cytosol] + Nickel [periplasm] | several | - | WP_093555154.1 | -
NI2tpp: Nickel (+2) transport in via permease (no H+) | Nickel [periplasm] => Nickel [cytosol] | several | - | WP_093558410.1 | -
ZN2t3pp: Zinc (Zn+2) transport out via proton antiport (periplasm) | Zinc [cytosol] + H+ [periplasm] => H+ [cytosol] + Zinc [periplasm] | several | - | WP_093555154.1 | -
ZN2tpp: Zinc transport in via permease (no H+) | Zinc [periplasm] => Zinc [cytosol] | several | - | WP_093558916.1 | -